AGORA2 Lactobacillus jensenii 269 3: Vitamin B2 metabolism
Organism: Lactobacillus jensenii 269 3
12 reactions and 15 genes.
Reactions are grouped by the subsystem they have in other AGORA2 strains.

1. 3,4-Dihydroxy-2-butanone-4-phosphate synthase (DB4PS), EC 4.1.99.12
   D-ribulose 5-phosphate(2-) → 3,4-dihydroxy-2-butanone 4-phosphate + Formate + proton  (cytoplasm)
   Genes: 596325.3.1380_6.peg
   MetaNetX MNXR26412

2. riboflavin synthase (RBFSa), EC 2.5.1.9
   4-(1-D-Ribitylamino)-5-aminouracil + 3,4-dihydroxy-2-butanone 4-phosphate → 6,7-Dimethyl-8-(1-D-ribityl)lumazine + 2 Water + hydrogenphosphate  (cytoplasm)
   Genes: 596325.3.1381_8.peg
   MetaNetX MNXR82301

3. riboflavin synthase (RBFSb), EC 2.5.1.9
   2 6,7-Dimethyl-8-(1-D-ribityl)lumazine → 4-(1-D-Ribitylamino)-5-aminouracil + Riboflavin  (cytoplasm)
   Genes: 596325.3.1379_10.peg
   MetaNetX MNXR84099

4. Riboflavin Kinase (RBFK), EC 2.7.1.26
   ATP + Riboflavin → ADP + FMN + proton  (cytoplasm)
   Genes: 596325.3.381_17_19.peg
   KEGG R00549; MetaNetX MNXR103429

5. FMN Adenylyltransferase (FMNAT), EC 2.7.7.2
   ATP + FMN + proton → Flavin adenine dinucleotide oxidized + Diphosphate  (cytoplasm)
   Genes: 596325.3.381_17_19.peg
   Rhea 17240; KEGG R00161; MetaNetX MNXR95501

6. FMN reductase (FMNRx), EC 1.5.1.29
   FMN + proton + Nicotinamide adenine dinucleotide - reduced → Reduced FMN + Nicotinamide adenine dinucleotide  (cytoplasm)
   Genes: BUE77_RS07800 or BUE77_RS07795
   MetaNetX MNXR69003

7. diaminohydroxyphosphoribosylaminopryrimidine deaminase (25drapp) (DHPPDA2), EC 3.5.4.26
   2,5-Diamino-6-(ribosylamino)-4-(3H)-pyrimidinone 5-phosphate + Water + proton → 5-Amino-6-(5-phosphoribosylamino)uracil + Ammonium  (cytoplasm)
   Genes: 596325.3.1378_2_5.peg

8. 5-amino-6-(5-phosphoribosylamino)uracil reductase (APRAUR), EC 1.1.1.193
   5-Amino-6-(5-phosphoribosylamino)uracil + proton + Nicotinamide adenine dinucleotide phosphate - reduced → 5-Amino-6-(5-phosphoribitylamino)uracil + Nicotinamide adenine dinucleotide phosphate  (cytoplasm)
   Genes: 596325.3.1378_2_5.peg
   MetaNetX MNXR745

9. Ferroxidase (FERO), EC 1.16.3.1
   4 Fe2+ + 4 proton + O2 → 4 Fe3+ + 2 Water  (cytoplasm)
   Genes: LACJE0001_RS03140
   MetaNetX MNXR2250

10. GTP cyclohydrolase II (GTPCII), EC 3.5.4.25
   GTP + 3 Water → 2,5-Diamino-6-hydroxy-4-(5-phosphoribosylamino)-pyrimidine + Formate + 2 proton + Diphosphate  (cytoplasm)
   Genes: 596325.3.1380_6.peg
   MetaNetX MNXR2835

11. diaminohydroxyphosphoribosylaminopyrimidine deaminase (DHPPDA), EC 3.5.4.26
   2,5-Diamino-6-hydroxy-4-(5-phosphoribosylamino)-pyrimidine + Water + proton → 5-Amino-6-(5-phosphoribosylamino)uracil + Ammonium  (cytoplasm)
   Genes: LACJE0001_RS07135 and LACJE0001_RS07135
   MetaNetX MNXR82287

12. GTP diphosphokinase (GTPDPK), EC 2.7.6.5
   ATP + GTP → AMP + Guanosine 3-diphosphate 5-triphosphate + proton  (cytoplasm)
   Genes: LACJE0001_RS01610 or WP_006585624.1 or LACJE0001_RS05895 or LACJE0001_RS02790 or yjbM or BUE77_RS04260
   MetaNetX MNXR69192

Genes: 596325.3.1378_2_5.peg, 596325.3.1380_6.peg, LACJE0001_RS07135, LACJE0001_RS03140, 596325.3.381_17_19.peg, BUE77_RS07800, BUE77_RS07795, LACJE0001_RS01610, WP_006585624.1, LACJE0001_RS05895, LACJE0001_RS02790, yjbM, BUE77_RS04260, 596325.3.1381_8.peg, 596325.3.1379_10.peg